# Propanoate metabolism - Burkholderia pyrrocinia
KEGG pathway bpyr00640
Organism: Burkholderia pyrrocinia (Prokaryotes > Bacteria > Betaproteobacteria > Burkholderia)
Projected from a reference pathway through KEGG orthologs, so not all of it need apply to this organism.
Class: Metabolism > Carbohydrate metabolism

## Methylcitrate cycle (module M00982, complete in this genome)
(1) Oxaloacetate + Propanoyl-CoA <=> 2-Methylcitrate. 2-Methylcitrate + CoA <=> Propanoyl-CoA + Oxaloacetate + H2O (R00931, EC 2.3.3.5). Catalysed by 2-methylcitrate synthase: ABD05_22195.
(2) 2-Methylcitrate => 2-Methyl-trans-aconitate. 2-Methylcitrate <=> 2-Methyl-trans-aconitate + H2O (R11263, EC 4.2.1.117). Catalysed by 2-methylcitrate dehydratase (2-methyl-trans-aconitate forming): ABD05_22200.
(3) 2-Methyl-trans-aconitate <=> (Z)-But-2-ene-1,2,3-tricarboxylate (R11264, EC 5.3.3.-). Catalysed by 2-methylaconitate isomerase: ABD05_22205.
  Alternative to steps 2-3: 2-Methylcitrate => (Z)-But-2-ene-1,2,3-tricarboxylate. 2-Methylcitrate <=> (Z)-But-2-ene-1,2,3-tricarboxylate + H2O (R04424, EC 4.2.1.79). Catalysed by 2-methylcitrate dehydratase: prpD (ABD05_16990), ABD05_32515.
(4) (Z)-But-2-ene-1,2,3-tricarboxylate <=> (2S,3R)-3-Hydroxybutane-1,2,3-tricarboxylate. (2S,3R)-3-Hydroxybutane-1,2,3-tricarboxylate <=> (Z)-But-2-ene-1,2,3-tricarboxylate + H2O (R04425, EC 4.2.1.99). Catalysed by aconitate hydratase 2 / 2-methylisocitrate dehydratase: ABD05_26465; aconitate hydratase A / 2-methylisocitrate dehydratase: acnA (ABD05_16995).
(5) (2S,3R)-3-Hydroxybutane-1,2,3-tricarboxylate <=> Succinate. (2S,3R)-3-Hydroxybutane-1,2,3-tricarboxylate <=> Pyruvate + Succinate (R00409, EC 4.1.3.30). Catalysed by isocitrate/methylisocitrate lyase: ABD05_00140, ABD05_24105; methylisocitrate lyase: prpB (ABD05_22190).
(6) Succinate => Fumarate. Quinone + Succinate <=> Hydroquinone + Fumarate (R02164, EC 1.3.5.1). Catalysed by succinate dehydrogenase flavoprotein subunit: ABD05_16955; succinate dehydrogenase iron-sulfur subunit: sdhB (ABD05_16950); succinate dehydrogenase cytochrome b subunit: ABD05_16965; succinate dehydrogenase membrane anchor subunit: ABD05_16960.
(7) Fumarate => (S)-Malate. (S)-Malate <=> Fumarate + H2O (R01082, EC 4.2.1.2). Catalysed by fumarate hydratase, class I: ABD05_00980; fumarate hydratase, class II: ABD05_11060.
(8) (S)-Malate => Oxaloacetate. (S)-Malate + NAD+ <=> Oxaloacetate + NADH + H+ (R00342, EC 1.1.1.37). Catalysed by malate dehydrogenase: ABD05_16975. Alternatively: (S)-Malate + Quinone <=> Oxaloacetate + Hydroquinone (R00361, EC 1.1.5.4). Catalysed by malate dehydrogenase (quinone): ABD05_20360.

## Further reactions
  Propenoyl-CoA <=> 3-Hydroxypropionyl-CoA. 3-Hydroxypropionyl-CoA <=> Propenoyl-CoA + H2O (R03045, EC 4.2.1.17). Catalysed by enoyl-CoA hydratase: ABD05_08295.
  3-Oxopropanoate => Acetyl-CoA. 3-Oxopropanoate + CoA + NAD+ <=> Acetyl-CoA + CO2 + NADH + H+ (R00705, EC 1.2.1.18, 1.2.1.27). Catalysed by malonate-semialdehyde dehydrogenase (acetylating) / methylmalonate-semialdehyde dehydrogenase: ABD05_12975, ABD05_16430, ABD05_24485, ABD05_28925.
  3-Oxopropanoate => Acetyl-CoA. 3-Oxopropanoate + CoA + NADP+ <=> Acetyl-CoA + CO2 + NADPH + H+ (R00706, EC 1.2.1.18). Catalysed by malonate-semialdehyde dehydrogenase (acetylating) / methylmalonate-semialdehyde dehydrogenase: ABD05_12975, ABD05_16430, ABD05_24485, ABD05_28925.
  Propanoyl-CoA <=> Propionyladenylate. Propionyladenylate + CoA <=> AMP + Propanoyl-CoA (R00926, EC 6.2.1.1). Catalysed by acetyl-CoA synthetase: ABD05_00965, ABD05_12335, ABD05_24480, ABD05_34705.
  Propionyladenylate <=> Propanoate. ATP + Propanoate <=> Diphosphate + Propionyladenylate (R01354, EC 6.2.1.1). Catalysed by acetyl-CoA synthetase: ABD05_00965, ABD05_12335, ABD05_24480, ABD05_34705.
  Propanoyl phosphate <=> Propanoyl-CoA. Propanoyl-CoA + Orthophosphate <=> Propanoyl phosphate + CoA (R00921, EC 2.3.1.8). Catalysed by phosphate acetyltransferase: ABD05_25365.
  Thiamin diphosphate + 2-Oxobutanoate => 2-(alpha-Hydroxypropyl)thiamine diphosphate. 2-Oxobutanoate + Thiamin diphosphate <=> 2-(alpha-Hydroxypropyl)thiamine diphosphate + CO2 (R10996, EC 1.2.4.4). Catalysed by 2-oxoisovalerate dehydrogenase E1 component subunit alpha: ABD05_11940; 2-oxoisovalerate dehydrogenase E1 component subunit beta: ABD05_11945.
  2-(alpha-Hydroxypropyl)thiamine diphosphate + Enzyme N6-(lipoyl)lysine <=> Enzyme N6-(S-propyldihydrolipoyl)lysine + Thiamin diphosphate (R10997, EC 1.2.4.4). Catalysed by 2-oxoisovalerate dehydrogenase E1 component subunit alpha: ABD05_11940; 2-oxoisovalerate dehydrogenase E1 component subunit beta: ABD05_11945.
  Enzyme N6-(S-propyldihydrolipoyl)lysine => Enzyme N6-(dihydrolipoyl)lysine + Propanoyl-CoA. Propanoyl-CoA + Enzyme N6-(dihydrolipoyl)lysine <=> CoA + Enzyme N6-(S-propyldihydrolipoyl)lysine (R10998, EC 2.3.1.168). Catalysed by 2-oxoisovalerate dehydrogenase E2 component (dihydrolipoyl transacylase): ABD05_11950.
  Enzyme N6-(dihydrolipoyl)lysine => Enzyme N6-(lipoyl)lysine. Enzyme N6-(dihydrolipoyl)lysine + NAD+ <=> Enzyme N6-(lipoyl)lysine + NADH + H+ (R07618, EC 1.8.1.4). Catalysed by dihydrolipoyl dehydrogenase: ABD05_00590, ABD05_11955, ABD05_13345.
  Propanoate <=> Propanoyl phosphate. ATP + Propanoate <=> ADP + Propanoyl phosphate (R01353, EC 2.7.2.1). Catalysed by acetate kinase: ABD05_25370.
  Propenoyl-CoA => Propanoyl-CoA. Propanoyl-CoA + NADP+ <=> Propenoyl-CoA + NADPH + H+ (R00919, EC 1.3.1.-). Catalysed by acrylyl-CoA reductase (NADPH): ABD05_22710, ABD05_30505.
  3-Oxopropanoate <=> beta-Alanine. L-Alanine + 3-Oxopropanoate <=> Pyruvate + beta-Alanine (R00907, EC 2.6.1.18). Catalysed by beta-alanine--pyruvate transaminase: ABD05_28930.
  beta-Alanine <=> 3-Oxopropanoate. beta-Alanine + 2-Oxoglutarate <=> 3-Oxopropanoate + L-Glutamate (R00908, EC 2.6.1.19). Catalysed by 4-aminobutyrate aminotransferase: ABD05_22780; 4-aminobutyrate aminotransferase / (S)-3-amino-2-methylpropionate transaminase / 5-aminovalerate transaminase: ABD05_25030.
  Acetyl-CoA => Malonyl-CoA. ATP + Acetyl-CoA + HCO3- <=> ADP + Orthophosphate + Malonyl-CoA (R00742, EC 6.4.1.2). Catalysed by acetyl-CoA carboxylase, biotin carboxylase subunit: ABD05_08610; acetyl-CoA carboxylase carboxyl transferase subunit alpha: ABD05_00305; acetyl-CoA carboxylase carboxyl transferase subunit beta: ABD05_16820; acetyl-CoA carboxylase biotin carboxyl carrier protein: ABD05_08615.
  (S)-Methylmalonyl-CoA => Propanoyl-CoA. (S)-Methylmalonyl-CoA <=> Propanoyl-CoA + CO2 (R00923, EC 4.1.1.-). Catalysed by methylmalonyl-CoA decarboxylase: ABD05_10250.
  (S)-Methylmalonate semialdehyde => Propanoyl-CoA. (S)-Methylmalonate semialdehyde + CoA + NAD+ <=> Propanoyl-CoA + CO2 + NADH + H+ (R00935, EC 1.2.1.27). Catalysed by malonate-semialdehyde dehydrogenase (acetylating) / methylmalonate-semialdehyde dehydrogenase: ABD05_12975, ABD05_16430, ABD05_24485, ABD05_28925.
  Succinate <=> Succinyl-CoA. ATP + Succinate + CoA <=> ADP + Orthophosphate + Succinyl-CoA (R00405, EC 6.2.1.5). Catalysed by succinyl-CoA synthetase alpha subunit: ABD05_03270; succinyl-CoA synthetase beta subunit: sucC (ABD05_03275).
  Glycerone phosphate => Methylglyoxal. Glycerone phosphate <=> Methylglyoxal + Orthophosphate (R01016, EC 4.2.3.3). Catalysed by methylglyoxal synthase: ABD05_01490.

## Modules complete in this genome
  Methylcitrate cycle (M00982)
